Molybdopterin biosynthesis in Microbacterium sediminis

Class: Cofactor biosynthesis. Proteins placed by automatic annotation (unreviewed entries).

Member: molybdopterin molybdotransferase (EC 2.10.1.1). Genes: A7J15_02005 (A0A1B9NFM2)
  adenylyl-molybdopterin + molybdate = Mo-molybdopterin + AMP + H(+) [RHEA:35047]
Member: GTP 3',8-cyclase (EC 4.1.99.22). Genes: moaA (A7J15_01980, A0A1B9NF20)
  GTP + AH2 + S-adenosyl-L-methionine = (8S)-3',8-cyclo-7,8-dihydroguanosine 5'-triphosphate + 5'-deoxyadenosine + L-methionine + A + H(+) [RHEA:49576]
Member: cyclic pyranopterin monophosphate synthase (EC 4.6.1.17). Genes: moaC (A7J15_02010, A0A1B9NF25)
  (8S)-3',8-cyclo-7,8-dihydroguanosine 5'-triphosphate = cyclic pyranopterin phosphate + diphosphate [RHEA:49580]
Other members. Genes: A7J15_02040 (A0A1B9NF53)
